One subsystem of AGORA2 Megamonas funiformis YIT 11815, a genome-scale metabolic model of Megamonas funiformis YIT 11815, version 2.01: 11 reactions and 10 genes.
Reactions are grouped by the subsystem they have in other AGORA2 strains.

- H2O + Lactose 6-phosphate <-> 6-Phospho-D-galactose + D-glucose in the cytoplasm. 6-phospho-beta-galactosidase (EC 3.2.1.85), no gene assigned.
- 6-Phospho-D-galactose <-> D-Tagatose 6-phosphate in the cytoplasm. galactose-6-phosphate isomerase (EC 5.3.1.26), encoded by g.27486.CDS.1340.
- Galactitol 1-phosphate + NAD+ <-> H+ + NADH + D-Tagatose 6-phosphate in the cytoplasm. Galactitol-1-phosphate dehydrogenase (EC 1.1.1.251), encoded by g.27486.CDS.1609 or g.27486.CDS.1609.
- 2-Dehydro-3-deoxy-D-galactonate 6-phosphate <-> Glyceraldehyde 3-phosphate + Pyruvate in the cytoplasm. 2-dehydro-3-deoxy-6-phosphogalactonate aldolase (EC 4.1.2.21), encoded by g.27486.CDS.165.
- D-Tagatose 1,6-biphosphate <-> Dihydroxyacetone phosphate + Glyceraldehyde 3-phosphate in the cytoplasm. Tagatose-bisphosphate aldolase (EC 4.1.2.40), no gene assigned.
- H2O + Lactose -> D-Galactose + D-glucose in the cytoplasm. b-galactosidase (EC 3.2.1.23), encoded by g.27486.CDS.2171 or g.27486.CDS.2084 or g.27486.CDS.2084 or g.27486.CDS.2171.
- ATP + D-Galactose -> ADP + D-galactopyranose 1-phosphate + H+ in the cytoplasm. Galactokinase (EC 2.7.1.6), encoded by g.27486.CDS.1422.
- D-galactopyranose 1-phosphate + H+ + UTP <-> Diphosphate + UDP-D-galactose(2-) in the cytoplasm. Galactose-1-Phosphate Uridylyltransferase (EC 2.7.7.10, 2.7.7.64), encoded by g.27486.CDS.1981 or g.27486.CDS.2406.
- UDPglucose <-> UDP-D-galactose(2-) in the cytoplasm. UDPglucose 4-Epimerase (EC 5.1.3.2), encoded by g.27486.CDS.2050.
- D-galactopyranose 1-phosphate + UDPglucose <-> D-Glucose 1-phosphate + UDP-D-galactose(2-) in the cytoplasm. UDPglucose-Hexose-1-Phosphate Uridylyltransferase (EC 2.7.7.12), no gene assigned.
- D-Glucose 1-phosphate + H+ + UTP <-> Diphosphate + UDPglucose in the cytoplasm. UTP-Glucose-1-Phosphate Uridylyltransferase (EC 2.7.7.9), encoded by g.27486.CDS.2192.

Subsystem: Galactose metabolism